A KEGG organism pathway
Organism: Brucella melitensis bv. 1 16M (Prokaryotes > Bacteria > Alphaproteobacteria > Brucella)
The steps and any description are KEGG's general ones. This genome's genes are matched to them by orthology.

## Reaction sequence 1 (genes listed for only part of it)
Step 1: D-Glyceraldehyde 3-phosphate + Pyruvate <=> 1-Deoxy-D-xylulose 5-phosphate. Pyruvate + D-Glyceraldehyde 3-phosphate <=> 1-Deoxy-D-xylulose 5-phosphate + CO2 (R05636, EC 2.2.1.7). Catalysed by 1-deoxy-D-xylulose-5-phosphate synthase: BMEI1498.
Step 2: 1-Deoxy-D-xylulose 5-phosphate => 2-C-Methyl-D-erythritol 4-phosphate. Reaction R05688. No gene is listed for this step.
Step 3: 2-C-Methyl-D-erythritol 4-phosphate => 4-(Cytidine 5'-diphospho)-2-C-methyl-D-erythritol. 2-C-Methyl-D-erythritol 4-phosphate + CTP <=> 4-(Cytidine 5'-diphospho)-2-C-methyl-D-erythritol + Diphosphate (R05633, EC 2.7.7.60). Catalysed by 2-C-methyl-D-erythritol 4-phosphate cytidylyltransferase / 2-C-methyl-D-erythritol 2,4-cyclodiphosphate synthase: BMEI0863.
Step 4: 4-(Cytidine 5'-diphospho)-2-C-methyl-D-erythritol => 2-Phospho-4-(cytidine 5'-diphospho)-2-C-methyl-D-erythritol. 4-(Cytidine 5'-diphospho)-2-C-methyl-D-erythritol + ATP <=> 2-Phospho-4-(cytidine 5'-diphospho)-2-C-methyl-D-erythritol + ADP (R05634, EC 2.7.1.148). Catalysed by 4-diphosphocytidyl-2-C-methyl-D-erythritol kinase: BMEI1537.
Step 5: 2-Phospho-4-(cytidine 5'-diphospho)-2-C-methyl-D-erythritol => 2-C-Methyl-D-erythritol 2,4-cyclodiphosphate. 2-Phospho-4-(cytidine 5'-diphospho)-2-C-methyl-D-erythritol <=> 2-C-Methyl-D-erythritol 2,4-cyclodiphosphate + CMP (R05637, EC 4.6.1.12). Catalysed by 2-C-methyl-D-erythritol 4-phosphate cytidylyltransferase / 2-C-methyl-D-erythritol 2,4-cyclodiphosphate synthase: BMEI0863.
Step 6: 2-C-Methyl-D-erythritol 2,4-cyclodiphosphate => 1-Hydroxy-2-methyl-2-butenyl 4-diphosphate. 2-C-Methyl-D-erythritol 2,4-cyclodiphosphate + 2 Reduced ferredoxin <=> 1-Hydroxy-2-methyl-2-butenyl 4-diphosphate + H2O + 2 Oxidized ferredoxin (R08689, EC 1.17.7.1). Catalysed by (E)-4-hydroxy-3-methylbut-2-enyl-diphosphate synthase: BMEI0269. Alternatively: 1-Hydroxy-2-methyl-2-butenyl 4-diphosphate + H2O + Oxidized flavodoxin <=> 2-C-Methyl-D-erythritol 2,4-cyclodiphosphate + Reduced flavodoxin (R10859, EC 1.17.7.3). Catalysed by (E)-4-hydroxy-3-methylbut-2-enyl-diphosphate synthase: BMEI0269.
Step 7: 1-Hydroxy-2-methyl-2-butenyl 4-diphosphate => Isopentenyl diphosphate. 1-Hydroxy-2-methyl-2-butenyl 4-diphosphate + 2 Reduced ferredoxin + 2 H+ <=> Isopentenyl diphosphate + 2 Oxidized ferredoxin + H2O (R05884, EC 1.17.7.4). Catalysed by 4-hydroxy-3-methylbut-2-en-1-yl diphosphate reductase: BMEI1459.
Step 8: Isopentenyl diphosphate <=> Dimethylallyl diphosphate. Reaction R01123. No gene is listed for this step.

## Reaction sequence 2 (genes listed for only part of it)
Step 1: Dimethylallyl diphosphate + Isopentenyl diphosphate => Geranyl diphosphate. Dimethylallyl diphosphate + Isopentenyl diphosphate <=> Diphosphate + Geranyl diphosphate (R01658, EC 2.5.1.1). Catalysed by farnesyl diphosphate synthase: BMEI0270.
Step 2: Geranyl diphosphate + Isopentenyl diphosphate => trans,trans-Farnesyl diphosphate. Geranyl diphosphate + Isopentenyl diphosphate <=> Diphosphate + trans,trans-Farnesyl diphosphate (R02003, EC 2.5.1.10). Catalysed by farnesyl diphosphate synthase: BMEI0270.
Step 3: trans,trans-Farnesyl diphosphate + Isopentenyl diphosphate => Geranylgeranyl diphosphate. Reaction R02061. No gene is listed for this step.

## Further reactions
Acetyl-CoA <=> Acetoacetyl-CoA. 2 Acetyl-CoA <=> CoA + Acetoacetyl-CoA (R00238, EC 2.3.1.9). Catalysed by acetyl-CoA C-acetyltransferase: BMEII0817, BMEI0274, BMEII0496.
trans-Anhydromevalonate 5-phosphate => Isopentenyl phosphate. trans-Anhydromevalonate 5-phosphate <=> Isopentenyl phosphate + CO2 (R12895, EC 4.1.1.126). Catalysed by flavin prenyltransferase: BMEII0956.
1-Hydroxy-2-methyl-2-butenyl 4-diphosphate => Dimethylallyl diphosphate. Dimethylallyl diphosphate + 2 Oxidized ferredoxin + H2O <=> 1-Hydroxy-2-methyl-2-butenyl 4-diphosphate + 2 Reduced ferredoxin + 2 H+ (R08210, EC 1.17.7.4). Catalysed by 4-hydroxy-3-methylbut-2-en-1-yl diphosphate reductase: BMEI1459.
trans,trans-Farnesyl diphosphate => di-trans,poly-cis-Undecaprenyl diphosphate. trans,trans-Farnesyl diphosphate + 8 Isopentenyl diphosphate <=> di-trans,poly-cis-Undecaprenyl diphosphate + 8 Diphosphate (R06447, EC 2.5.1.31). Catalysed by undecaprenyl diphosphate synthase: BMEI0827.
trans,trans-Farnesyl diphosphate => all-trans-Octaprenyl diphosphate. trans,trans-Farnesyl diphosphate + 5 Isopentenyl diphosphate <=> all-trans-Octaprenyl diphosphate + 5 Diphosphate (R09248, EC 2.5.1.90). Catalysed by octaprenyl-diphosphate synthase: BMEI1532.

This pathway is Terpenoid backbone biosynthesis - Brucella melitensis bv. 1 16M.
KEGG pathway bme00900
Class: Metabolism > Metabolism of terpenoids and polyketides
